L-serine biosynthesis in Corynebacterium phocae

Class: Amino-acid biosynthesis. Proteins placed by automatic annotation (unreviewed entries).

Sub-pathway: L-serine from 3-phospho-D-glycerate
Step 1 of 3: phosphoglycerate dehydrogenase (EC 1.1.1.95); 2-oxoglutarate reductase (EC 1.1.1.399). Genes: CPHO_06955 (A0A1L7D3H1)
  (2R)-3-phosphoglycerate + NAD(+) = 3-phosphooxypyruvate + NADH + H(+) [RHEA:12641]
  (R)-2-hydroxyglutarate + NAD(+) = 2-oxoglutarate + NADH + H(+) [RHEA:49612]
Step 2 of 3: phosphoserine transaminase (EC 2.6.1.52). Genes: serC (CPHO_09185, A0A1L7D4N4)
  O-phospho-L-serine + 2-oxoglutarate = 3-phosphooxypyruvate + L-glutamate [RHEA:14329]
  4-(phosphooxy)-L-threonine + 2-oxoglutarate = (R)-3-hydroxy-2-oxo-4-phosphooxybutanoate + L-glutamate [RHEA:16573]
